Coenzyme A biosynthesis in Pseudomonas mucidolens

Class: Cofactor biosynthesis. Proteins placed by automatic annotation (unreviewed entries).

Sub-pathway: CoA from (R)-pantothenate
Step 1 of 5: pantothenate kinase (EC 2.7.1.33). Genes: coaX (SAMN05216202_5252, A0A1H2P223)
  (R)-pantothenate + ATP = (R)-4'-phosphopantothenate + ADP + H(+) [RHEA:16373]
Step 3 of 5: phosphopantothenoylcysteine decarboxylase (EC 4.1.1.36); phosphopantothenate--cysteine ligase (CTP) (EC 6.3.2.5). Genes: coaBC (SAMN05216202_4800, A0A1H2NVL6)
  N-[(R)-4-phosphopantothenoyl]-L-cysteine + H(+) = (R)-4'-phosphopantetheine + CO2 [RHEA:16793]
  (R)-4'-phosphopantothenate + L-cysteine + CTP = N-[(R)-4-phosphopantothenoyl]-L-cysteine + CMP + diphosphate + H(+) [RHEA:19397]
Step 4 of 5: pantetheine-phosphate adenylyltransferase (EC 2.7.7.3). Genes: coaD (SAMN05216202_4974, A0A1H2NXS4)
  (R)-4'-phosphopantetheine + ATP + H(+) = 3'-dephospho-CoA + diphosphate [RHEA:19801]
Step 5 of 5: dephospho-CoA kinase (EC 2.7.1.24). Genes: coaE (SAMN05216202_0052, A0A1H2LLJ2)
  3'-dephospho-CoA + ATP = ADP + CoA + H(+) [RHEA:18245]
